# beta-Alanine metabolism - Cnuibacter physcomitrellae
KEGG pathway cphy00410
Organism: Cnuibacter physcomitrellae (Prokaryotes > Bacteria > Actinomycetota > Cnuibacter)
Genes are placed on KEGG's reference pathway by orthology. The organism may not use every step.
Class: Metabolism > Metabolism of other amino acids

Reactions:
- Propanoyl-CoA <=> Propenoyl-CoA. Propanoyl-CoA + Oxygen <=> Propenoyl-CoA + Hydrogen peroxide (R12356, EC 1.3.3.6). Catalysed by acyl-CoA oxidase: B5808_03595.
- 3-Oxopropanoate => Acetyl-CoA. 3-Oxopropanoate + CoA + NAD+ <=> Acetyl-CoA + CO2 + NADH + H+ (R00705, EC 1.2.1.18, 1.2.1.27). Catalysed by malonate-semialdehyde dehydrogenase (acetylating) / methylmalonate-semialdehyde dehydrogenase: B5808_11210.
- 3-Oxopropanoate => Acetyl-CoA. 3-Oxopropanoate + CoA + NADP+ <=> Acetyl-CoA + CO2 + NADPH + H+ (R00706, EC 1.2.1.18). Catalysed by malonate-semialdehyde dehydrogenase (acetylating) / methylmalonate-semialdehyde dehydrogenase: B5808_11210.
- beta-Alanine <=> 3-Oxopropanoate. beta-Alanine + 2-Oxoglutarate <=> 3-Oxopropanoate + L-Glutamate (R00908, EC 2.6.1.19, 2.6.1.55). Catalysed by 4-aminobutyrate aminotransferase / (S)-3-amino-2-methylpropionate transaminase / 5-aminovalerate transaminase: B5808_07620, B5808_14950, B5808_17095; taurine---2-oxoglutarate transaminase: B5808_11900.
- beta-Alanine => Pantothenate. ATP + (R)-Pantoate + beta-Alanine <=> AMP + Diphosphate + Pantothenate (R02473, EC 6.3.2.1). Catalysed by pantoate--beta-alanine ligase: B5808_04205.
- 5,6-Dihydrouracil <=> 3-Ureidopropionate. 5,6-Dihydrouracil + H2O <=> 3-Ureidopropionate (R02269, EC 3.5.2.2). Catalysed by dihydropyrimidinase: B5808_11930.
- 3-Ureidopropionate <=> beta-Alanine. 3-Ureidopropionate + H2O <=> beta-Alanine + CO2 + Ammonia (R00905, EC 3.5.1.6). Catalysed by beta-ureidopropionase: B5808_11935.
- 3-Aminopropanal => beta-Alanine. 3-Aminopropanal + NAD+ + H2O <=> beta-Alanine + NADH + H+ (R00904, EC 1.2.1.3). Catalysed by aldehyde dehydrogenase (NAD+): B5808_10220.
- 4-Aminobutyraldehyde => 4-Aminobutanoate. 4-Aminobutyraldehyde + NAD+ + H2O <=> 4-Aminobutanoate + NADH + H+ (R02549, EC 1.2.1.3). Catalysed by aldehyde dehydrogenase (NAD+): B5808_10220.
